Phosphonate and phosphinate metabolism - Lutibacter profundi
KEGG pathway lut00440
Organism: Lutibacter profundi (Prokaryotes > Bacteria > Bacteroidota > Lutibacter)
Genes are placed on KEGG's reference pathway by orthology. The organism may not use every step.
Class: Metabolism > Metabolism of other amino acids

Reactions
- alpha-D-Ribose 1,2-cyclic phosphate 5-phosphate => D-Ribose 1,5-bisphosphate. alpha-D-Ribose 1,2-cyclic phosphate 5-phosphate + H2O <=> D-Ribose 1,5-bisphosphate (R10205, EC 3.1.4.55). Catalysed by phosphoribosyl 1,2-cyclic phosphate phosphodiesterase: Lupro_03250.
- N-Monomethyl-2-aminoethylphosphonate => Phosphonoacetaldehyde. N-Monomethyl-2-aminoethylphosphonate + Acceptor + H2O <=> Phosphonoacetaldehyde + Methylamine + Reduced acceptor (R13438, EC 1.5.99.16). Catalysed by 2-(methylaminoethyl)phosphonate dehydrogenase (acceptor): Lupro_02580.
